MapMan bin: Cellular respiration > oxidative phosphorylation > NADH dehydrogenase complex > non-core modules > beta subcomplex
Species: Schrenkiella parvula
Database: MapMan bin assignment (PLAZA 5.0)
Identifier: 2.4.1.4.2
Parent bin: Cellular respiration > oxidative phosphorylation > NADH dehydrogenase complex > non-core modules
Child terms with annotated genes: Cellular respiration > oxidative phosphorylation > NADH dehydrogenase complex > non-core modules > beta subcomplex > component NDUFB1 (1); Cellular respiration > oxidative phosphorylation > NADH dehydrogenase complex > non-core modules > beta subcomplex > component NDUFB2 (1); Cellular respiration > oxidative phosphorylation > NADH dehydrogenase complex > non-core modules > beta subcomplex > component NDUFB3 (2); Cellular respiration > oxidative phosphorylation > NADH dehydrogenase complex > non-core modules > beta subcomplex > component NDUFB4 (1); Cellular respiration > oxidative phosphorylation > NADH dehydrogenase complex > non-core modules > beta subcomplex > component NDUFB7 (1); Cellular respiration > oxidative phosphorylation > NADH dehydrogenase complex > non-core modules > beta subcomplex > component NDUFB8 (1); Cellular respiration > oxidative phosphorylation > NADH dehydrogenase complex > non-core modules > beta subcomplex > component NDUFB9 (1); Cellular respiration > oxidative phosphorylation > NADH dehydrogenase complex > non-core modules > beta subcomplex > component NDUFB10 (2); Cellular respiration > oxidative phosphorylation > NADH dehydrogenase complex > non-core modules > beta subcomplex > component NDUFB11 (2)

Cellular respiration > oxidative phosphorylation > NADH dehydrogenase complex > non-core modules > beta subcomplex > component NDUFB1 (1):
- Sp7g15010

Cellular respiration > oxidative phosphorylation > NADH dehydrogenase complex > non-core modules > beta subcomplex > component NDUFB2 (1):
Sp5g31350

Cellular respiration > oxidative phosphorylation > NADH dehydrogenase complex > non-core modules > beta subcomplex > component NDUFB3 (2):
Sp1g12820, Sp2g13760

Cellular respiration > oxidative phosphorylation > NADH dehydrogenase complex > non-core modules > beta subcomplex > component NDUFB4 (1):
- Sp4g13950

Cellular respiration > oxidative phosphorylation > NADH dehydrogenase complex > non-core modules > beta subcomplex > component NDUFB7 (1):
- Sp2g13460

Cellular respiration > oxidative phosphorylation > NADH dehydrogenase complex > non-core modules > beta subcomplex > component NDUFB8 (1):
Sp2g12300

Cellular respiration > oxidative phosphorylation > NADH dehydrogenase complex > non-core modules > beta subcomplex > component NDUFB9 (1):
Sp7g32480

Cellular respiration > oxidative phosphorylation > NADH dehydrogenase complex > non-core modules > beta subcomplex > component NDUFB10 (2):
- Sp1g36030
- Sp3g16520

Cellular respiration > oxidative phosphorylation > NADH dehydrogenase complex > non-core modules > beta subcomplex > component NDUFB11 (2):
- Sp5g04900
- Sp4g24480
